XMP biosynthesis via de novo pathway in Lentzea waywayandensis

Class: Purine metabolism. Proteins placed by automatic annotation (unreviewed entries).

Sub-pathway: XMP from IMP
Step 1 of 1: IMP dehydrogenase (EC 1.1.1.205). Genes: guaB (SAMN04488564_10398, A0A1I6DUR7)
  IMP + NAD(+) + H2O = XMP + NADH + H(+) [RHEA:11708]
